# Sulfur relay system - Plasmodium coatneyi
KEGG pathway pcot04122
Organism: Plasmodium coatneyi (Eukaryotes > Protists > Alveolates > Apicomplexans)
Derived from the reference map by orthology, which does not show that the pathway is active here.
Class: Genetic Information Processing > Folding, sorting and degradation

Interactions and regulation (reference wiring, genes placed by orthology)
PCOAH_00002780 [iscS] activates PCOAH_00006940 [TST].
PCOAH_00006940 [TST] activates PCOAH_00032390 [MOCS3].
PCOAH_00035510 [CTU1] activates PCOAH_00047080 [CTU2].
PCOAH_00002780 [iscS] activates PCOAH_00032390 [MOCS3].
PCOAH_00027200 [URM1] activates PCOAH_00032390 [MOCS3].

Genes
PCOAH_00002780: Cysteine desulfurase [K04487; EC 2.8.1.7]
PCOAH_00006940: Uncharacterized protein [K01011; EC 2.8.1.1, 2.8.1.2]
PCOAH_00027200: Ubiquitin-related modifier 1-like protein [K12161]
PCOAH_00032390: Uncharacterized protein [K11996; EC 2.7.7.80, 2.8.1.11]
PCOAH_00035510: Cytoplasmic tRNA 2-thiolation protein 1 [K14168; EC 2.7.7.-]
PCOAH_00047080: Uncharacterized protein [K14169]
